# Streptomycin biosynthesis - Cutibacterium granulosum
KEGG pathway cgrn00521
Organism: Cutibacterium granulosum (Prokaryotes > Bacteria > Actinomycetota > Cutibacterium)
Derived from the reference map by orthology, which does not show that the pathway is active here.
Class: Metabolism > Biosynthesis of other secondary metabolites

Streptomycin is an aminocyclitol-aminoglycoside antibiotic produced by Streptomyces griseus. Streptomycin consists of aminocyclitol (streptidine), 6-deoxyhexose (streptose), and N-methyl-L-glucosamine moieties, which are formed by independent biosynthetic pathways. All of the moieties are derived from D-glucose. The streptidine moiety is synthesized via myo-inositol, which is then oxidized at C-1 and transaminated to give scyllo-inosamine. After phosphorylation, the compound is transamidinated by arginine. The same procedure is repeated at the C-3 position. The streptose moiety is made from D-glucose via a dTDP-glucose pathway. The exact biosynthetic route for the N-methyl-L-glucosamine moiety is unknown, though the biosynthetic gene cluster have been proposed.

Reactions:
* dTDP-glucose => dTDP-4-oxo-6-deoxy-D-glucose. dTDP-glucose <=> dTDP-4-oxo-6-deoxy-D-glucose + H2O (R06513, EC 4.2.1.46). Catalysed by dTDP-glucose 4,6-dehydratase: rmlB (4412665_00588).
* D-Glucose 1-phosphate <=> D-Glucose 6-phosphate (R08639, EC 5.4.2.2). Catalysed by phosphoglucomutase: pgm (4412665_01383).
* D-Glucose => D-Glucose 6-phosphate. ATP + D-Glucose <=> ADP + D-Glucose 6-phosphate (R00299, EC 2.7.1.2). Catalysed by glucokinase: glkA (4412665_01803).
